A KEGG organism pathway
Organism: Corylus avellana (European hazelnut) (Eukaryotes > Plants > Eudicots > Birch family)
Derived from the reference map by orthology, which does not show that the pathway is active here.

## Reaction sequence 1
(1) Acetyl-[acyl-carrier protein] + Malonyl-[acyl-carrier protein] => Acetoacetyl-[acp]. Acetyl-[acyl-carrier protein] + Malonyl-[acyl-carrier protein] <=> Acetoacetyl-[acp] + CO2 + Acyl-carrier protein (R04355, EC 2.3.1.179). Catalysed by 3-oxoacyl-[acyl-carrier-protein] synthase II: FAB1 (132165435), 132181132, KASI (132171852), 132174809.
(2) Acetoacetyl-[acp] <=> (3R)-3-Hydroxybutanoyl-[acyl-carrier protein]. (3R)-3-Hydroxybutanoyl-[acyl-carrier protein] + NADP+ <=> Acetoacetyl-[acp] + NADPH + H+ (R04533, EC 1.1.1.100). Catalysed by 3-oxoacyl-[acyl-carrier protein] reductase: 132177824, 132178241, 132192157, 132192158, 132173989.
(3) (3R)-3-Hydroxybutanoyl-[acyl-carrier protein] <=> But-2-enoyl-[acyl-carrier protein]. (3R)-3-Hydroxybutanoyl-[acyl-carrier protein] <=> But-2-enoyl-[acyl-carrier protein] + H2O (R04428, EC 4.2.1.59). Catalysed by 3-hydroxyacyl-[acyl-carrier-protein] dehydratase: 132166182, 132178944.
(4) But-2-enoyl-[acyl-carrier protein] <=> Butyryl-[acp]. Butyryl-[acp] + NAD+ <=> But-2-enoyl-[acyl-carrier protein] + NADH + H+ (R04429, EC 1.3.1.9). Catalysed by enoyl-[acyl-carrier protein] reductase I: 132163512, 132192133. Alternatively: Butyryl-[acp] + NADP+ <=> But-2-enoyl-[acyl-carrier protein] + NADPH + H+ (R04430, EC 1.3.1.10, 1.3.1.-). Catalysed by enoyl-[acyl-carrier protein] reductase I: 132163512, 132192133; mitochondrial enoyl-[acyl-carrier protein] reductase / trans-2-enoyl-CoA reductase: 132164313.
(5) Butyryl-[acp] + Malonyl-[acyl-carrier protein] => 3-Oxohexanoyl-[acp]. Butyryl-[acp] + Malonyl-[acyl-carrier protein] <=> 3-Oxohexanoyl-[acp] + CO2 + Acyl-carrier protein (R04952, EC 2.3.1.179). Catalysed by 3-oxoacyl-[acyl-carrier-protein] synthase II: FAB1, 132181132, KASI, 132174809.
(6) 3-Oxohexanoyl-[acp] <=> (3R)-3-Hydroxyhexanoyl-[acyl-carrier protein]. (3R)-3-Hydroxyhexanoyl-[acyl-carrier protein] + NADP+ <=> 3-Oxohexanoyl-[acp] + NADPH + H+ (R04953, EC 1.1.1.100). Catalysed by 3-oxoacyl-[acyl-carrier protein] reductase: 132177824, 132178241, 132192157, 132192158, 132173989.
(7) (3R)-3-Hydroxyhexanoyl-[acyl-carrier protein] <=> trans-Hex-2-enoyl-[acp]. (3R)-3-Hydroxyhexanoyl-[acyl-carrier protein] <=> trans-Hex-2-enoyl-[acp] + H2O (R04954, EC 4.2.1.59). Catalysed by 3-hydroxyacyl-[acyl-carrier-protein] dehydratase: 132166182, 132178944.
(8) trans-Hex-2-enoyl-[acp] <=> Hexanoyl-[acp]. Hexanoyl-[acp] + NAD+ <=> trans-Hex-2-enoyl-[acp] + NADH + H+ (R04955, EC 1.3.1.9). Catalysed by enoyl-[acyl-carrier protein] reductase I: 132163512, 132192133. Alternatively: Hexanoyl-[acp] + NADP+ <=> trans-Hex-2-enoyl-[acp] + NADPH + H+ (R04956, EC 1.3.1.10, 1.3.1.-). Catalysed by enoyl-[acyl-carrier protein] reductase I: 132163512, 132192133; mitochondrial enoyl-[acyl-carrier protein] reductase / trans-2-enoyl-CoA reductase: 132164313.
(9) Hexanoyl-[acp] + Malonyl-[acyl-carrier protein] => 3-Oxooctanoyl-[acp]. Hexanoyl-[acp] + Malonyl-[acyl-carrier protein] <=> 3-Oxooctanoyl-[acp] + CO2 + Acyl-carrier protein (R04957, EC 2.3.1.179). Catalysed by 3-oxoacyl-[acyl-carrier-protein] synthase II: FAB1, 132181132, KASI, 132174809.
(10) 3-Oxooctanoyl-[acp] <=> (3R)-3-Hydroxyoctanoyl-[acyl-carrier protein]. (3R)-3-Hydroxyoctanoyl-[acyl-carrier protein] + NADP+ <=> 3-Oxooctanoyl-[acp] + NADPH + H+ (R04536, EC 1.1.1.100). Catalysed by 3-oxoacyl-[acyl-carrier protein] reductase: 132177824, 132178241, 132192157, 132192158, 132173989.
(11) (3R)-3-Hydroxyoctanoyl-[acyl-carrier protein] <=> trans-Oct-2-enoyl-[acp]. (3R)-3-Hydroxyoctanoyl-[acyl-carrier protein] <=> trans-Oct-2-enoyl-[acp] + H2O (R04537, EC 4.2.1.59). Catalysed by 3-hydroxyacyl-[acyl-carrier-protein] dehydratase: 132166182, 132178944.
(12) trans-Oct-2-enoyl-[acp] <=> Octanoyl-[acp]. Octanoyl-[acp] + NAD+ <=> trans-Oct-2-enoyl-[acp] + NADH + H+ (R04958, EC 1.3.1.9). Catalysed by enoyl-[acyl-carrier protein] reductase I: 132163512, 132192133. Alternatively: Octanoyl-[acp] + NADP+ <=> trans-Oct-2-enoyl-[acp] + NADPH + H+ (R04959, EC 1.3.1.10, 1.3.1.-). Catalysed by enoyl-[acyl-carrier protein] reductase I: 132163512, 132192133; mitochondrial enoyl-[acyl-carrier protein] reductase / trans-2-enoyl-CoA reductase: 132164313.
(13) Octanoyl-[acp] + Malonyl-[acyl-carrier protein] => 3-Oxodecanoyl-[acp]. Octanoyl-[acp] + Malonyl-[acyl-carrier protein] <=> 3-Oxodecanoyl-[acp] + CO2 + Acyl-carrier protein (R04960, EC 2.3.1.179). Catalysed by 3-oxoacyl-[acyl-carrier-protein] synthase II: FAB1, 132181132, KASI, 132174809.
(14) 3-Oxodecanoyl-[acp] <=> (3R)-3-Hydroxydecanoyl-[acyl-carrier protein]. (3R)-3-Hydroxydecanoyl-[acyl-carrier protein] + NADP+ <=> 3-Oxodecanoyl-[acp] + NADPH (R04534, EC 1.1.1.100). Catalysed by 3-oxoacyl-[acyl-carrier protein] reductase: 132177824, 132178241, 132192157, 132192158, 132173989.
(15) (3R)-3-Hydroxydecanoyl-[acyl-carrier protein] <=> trans-Dec-2-enoyl-[acp]. (3R)-3-Hydroxydecanoyl-[acyl-carrier protein] <=> trans-Dec-2-enoyl-[acp] + H2O (R04535, EC 4.2.1.59). Catalysed by 3-hydroxyacyl-[acyl-carrier-protein] dehydratase: 132166182, 132178944.
(16) trans-Dec-2-enoyl-[acp] <=> Decanoyl-[acp]. Decanoyl-[acp] + NAD+ <=> trans-Dec-2-enoyl-[acp] + NADH + H+ (R04961, EC 1.3.1.9). Catalysed by enoyl-[acyl-carrier protein] reductase I: 132163512, 132192133. Alternatively: Decanoyl-[acp] + NADP+ <=> trans-Dec-2-enoyl-[acp] + NADPH + H+ (R04962, EC 1.3.1.10, 1.3.1.-). Catalysed by enoyl-[acyl-carrier protein] reductase I: 132163512, 132192133; mitochondrial enoyl-[acyl-carrier protein] reductase / trans-2-enoyl-CoA reductase: 132164313.
(17) Decanoyl-[acp] + Malonyl-[acyl-carrier protein] => 3-Oxododecanoyl-[acp]. Decanoyl-[acp] + Malonyl-[acyl-carrier protein] <=> 3-Oxododecanoyl-[acp] + CO2 + Acyl-carrier protein (R04963, EC 2.3.1.179). Catalysed by 3-oxoacyl-[acyl-carrier-protein] synthase II: FAB1, 132181132, KASI, 132174809.
(18) 3-Oxododecanoyl-[acp] <=> (3R)-3-Hydroxydodecanoyl-[acyl-carrier protein]. (3R)-3-Hydroxydodecanoyl-[acyl-carrier protein] + NADP+ <=> 3-Oxododecanoyl-[acp] + NADPH + H+ (R04964, EC 1.1.1.100). Catalysed by 3-oxoacyl-[acyl-carrier protein] reductase: 132177824, 132178241, 132192157, 132192158, 132173989.
(19) (3R)-3-Hydroxydodecanoyl-[acyl-carrier protein] <=> trans-Dodec-2-enoyl-[acp]. (3R)-3-Hydroxydodecanoyl-[acyl-carrier protein] <=> trans-Dodec-2-enoyl-[acp] + H2O (R04965, EC 4.2.1.59). Catalysed by 3-hydroxyacyl-[acyl-carrier-protein] dehydratase: 132166182, 132178944.
(20) trans-Dodec-2-enoyl-[acp] <=> Dodecanoyl-[acyl-carrier protein]. Dodecanoyl-[acyl-carrier protein] + NAD+ <=> trans-Dodec-2-enoyl-[acp] + NADH + H+ (R04724, EC 1.3.1.9). Catalysed by enoyl-[acyl-carrier protein] reductase I: 132163512, 132192133. Alternatively: Dodecanoyl-[acyl-carrier protein] + NADP+ <=> trans-Dodec-2-enoyl-[acp] + NADPH + H+ (R04725, EC 1.3.1.10, 1.3.1.-). Catalysed by enoyl-[acyl-carrier protein] reductase I: 132163512, 132192133; mitochondrial enoyl-[acyl-carrier protein] reductase / trans-2-enoyl-CoA reductase: 132164313.
(21) Dodecanoyl-[acyl-carrier protein] + Malonyl-[acyl-carrier protein] => 3-Oxotetradecanoyl-[acp]. Dodecanoyl-[acyl-carrier protein] + Malonyl-[acyl-carrier protein] <=> 3-Oxotetradecanoyl-[acp] + CO2 + Acyl-carrier protein (R04726, EC 2.3.1.179). Catalysed by 3-oxoacyl-[acyl-carrier-protein] synthase II: FAB1, 132181132, KASI, 132174809.
(22) 3-Oxotetradecanoyl-[acp] <=> (3R)-3-Hydroxytetradecanoyl-[acyl-carrier protein]. (3R)-3-Hydroxytetradecanoyl-[acyl-carrier protein] + NADP+ <=> 3-Oxotetradecanoyl-[acp] + NADPH + H+ (R04566, EC 1.1.1.100). Catalysed by 3-oxoacyl-[acyl-carrier protein] reductase: 132177824, 132178241, 132192157, 132192158, 132173989.
(23) (3R)-3-Hydroxytetradecanoyl-[acyl-carrier protein] <=> trans-Tetradec-2-enoyl-[acp]. (3R)-3-Hydroxytetradecanoyl-[acyl-carrier protein] <=> trans-Tetradec-2-enoyl-[acp] + H2O (R04568, EC 4.2.1.59). Catalysed by 3-hydroxyacyl-[acyl-carrier-protein] dehydratase: 132166182, 132178944.
(24) trans-Tetradec-2-enoyl-[acp] <=> Tetradecanoyl-[acp]. Tetradecanoyl-[acp] + NAD+ <=> trans-Tetradec-2-enoyl-[acp] + NADH + H+ (R04966, EC 1.3.1.9). Catalysed by enoyl-[acyl-carrier protein] reductase I: 132163512, 132192133. Alternatively: Tetradecanoyl-[acp] + NADP+ <=> trans-Tetradec-2-enoyl-[acp] + NADPH + H+ (R04967, EC 1.3.1.10, 1.3.1.-). Catalysed by enoyl-[acyl-carrier protein] reductase I: 132163512, 132192133; mitochondrial enoyl-[acyl-carrier protein] reductase / trans-2-enoyl-CoA reductase: 132164313.
(25) Tetradecanoyl-[acp] + Malonyl-[acyl-carrier protein] => 3-Oxohexadecanoyl-[acp]. Tetradecanoyl-[acp] + Malonyl-[acyl-carrier protein] <=> 3-Oxohexadecanoyl-[acp] + CO2 + Acyl-carrier protein (R04968, EC 2.3.1.179). Catalysed by 3-oxoacyl-[acyl-carrier-protein] synthase II: FAB1, 132181132, KASI, 132174809.
(26) 3-Oxohexadecanoyl-[acp] <=> (3R)-3-Hydroxypalmitoyl-[acyl-carrier protein]. (3R)-3-Hydroxypalmitoyl-[acyl-carrier protein] + NADP+ <=> 3-Oxohexadecanoyl-[acp] + NADPH + H+ (R04543, EC 1.1.1.100). Catalysed by 3-oxoacyl-[acyl-carrier protein] reductase: 132177824, 132178241, 132192157, 132192158, 132173989.
(27) (3R)-3-Hydroxypalmitoyl-[acyl-carrier protein] <=> trans-Hexadec-2-enoyl-[acp]. (3R)-3-Hydroxypalmitoyl-[acyl-carrier protein] <=> trans-Hexadec-2-enoyl-[acp] + H2O (R04544, EC 4.2.1.59). Catalysed by 3-hydroxyacyl-[acyl-carrier-protein] dehydratase: 132166182, 132178944.
(28) trans-Hexadec-2-enoyl-[acp] <=> Hexadecanoyl-[acp]. Hexadecanoyl-[acp] + NAD+ <=> trans-Hexadec-2-enoyl-[acp] + NADH + H+ (R04969, EC 1.3.1.9). Catalysed by enoyl-[acyl-carrier protein] reductase I: 132163512, 132192133. Alternatively: Hexadecanoyl-[acp] + NADP+ <=> trans-Hexadec-2-enoyl-[acp] + NADPH + H+ (R04970, EC 1.3.1.10, 1.3.1.-). Catalysed by enoyl-[acyl-carrier protein] reductase I: 132163512, 132192133; mitochondrial enoyl-[acyl-carrier protein] reductase / trans-2-enoyl-CoA reductase: 132164313.

## Reaction sequence 2 (genes listed for only part of it)
(1) Acetyl-CoA <=> Malonyl-CoA. ATP + Acetyl-CoA + HCO3- <=> ADP + Orthophosphate + Malonyl-CoA (R00742, EC 6.4.1.2). Catalysed by acetyl-CoA carboxylase, biotin carboxylase subunit: CAC2 (132184147), 132185480; acetyl-CoA carboxylase carboxyl transferase subunit alpha: CAC3 (132191491), 132186823; acetyl-CoA carboxylase biotin carboxyl carrier protein: BCCP2 (132181137), CAC1 (132170424); acetyl-CoA carboxylase / biotin carboxylase 1: 132175998.
(2) Malonyl-CoA => Malonyl-[acyl-carrier protein]. Malonyl-CoA + Acyl-carrier protein <=> CoA + Malonyl-[acyl-carrier protein] (R01626, EC 2.3.1.39). Catalysed by [acyl-carrier-protein] S-malonyltransferase: EMB3147 (132163505).
(3) From the substrate of step 1: Acetyl-CoA => Acetyl-[acyl-carrier protein]. Reaction R01624. No gene is listed for this step.
(4) Acetyl-[acyl-carrier protein] + Malonyl-[acyl-carrier protein] => Acetoacetyl-[acp]. Reaction R04355 (FAB1, 132181132, KASI, 132174809), as in step 1 of reaction sequence 1.
* Alternative to steps 3-4: Acetyl-CoA + Malonyl-[acyl-carrier protein] => Acetoacetyl-[acp]. Acetyl-CoA + Malonyl-[acyl-carrier protein] <=> Acetoacetyl-[acp] + CoA + CO2 (R10707, EC 2.3.1.180). Catalysed by 3-oxoacyl-[acyl-carrier-protein] synthase III: 132176422.

## Further reactions
* Hexadecanoic acid => Palmitoyl-CoA. ATP + Hexadecanoic acid + CoA <=> AMP + Palmitoyl-CoA + Diphosphate (R01280, EC 6.2.1.3). Catalysed by long-chain-fatty-acid---CoA ligase: 132162958, 132177656, LACS9 (132191896), LACS7 (132168931), 132181096, LACS8 (132181366), LACS1 (132171192), LACS4 (132174271), 132162158.
* Acyl-[acyl-carrier protein] + Malonyl-[acyl-carrier protein] => 3-Oxoacyl-[acyl-carrier protein]. Acyl-[acyl-carrier protein] + Malonyl-[acyl-carrier protein] <=> 3-Oxoacyl-[acyl-carrier protein] + CO2 + Acyl-carrier protein (R02768, EC 2.3.1.179). Catalysed by 3-oxoacyl-[acyl-carrier-protein] synthase II: FAB1, 132181132, KASI, 132174809.
* 3-Oxoacyl-[acyl-carrier protein] <=> (3R)-3-Hydroxyacyl-[acyl-carrier protein]. (3R)-3-Hydroxyacyl-[acyl-carrier protein] + NADP+ <=> 3-Oxoacyl-[acyl-carrier protein] + NADPH + H+ (R02767, EC 1.1.1.100). Catalysed by 3-oxoacyl-[acyl-carrier protein] reductase: 132177824, 132178241, 132192157, 132192158, 132173989.
* (3R)-3-Hydroxyacyl-[acyl-carrier protein] <=> trans-2,3-Dehydroacyl-[acyl-carrier protein]. (3R)-3-Hydroxyacyl-[acyl-carrier protein] <=> trans-2,3-Dehydroacyl-[acyl-carrier protein] + H2O (R10208, EC 4.2.1.59). Catalysed by 3-hydroxyacyl-[acyl-carrier-protein] dehydratase: 132166182, 132178944.
* trans-2,3-Dehydroacyl-[acyl-carrier protein] <=> Acyl-[acyl-carrier protein]. Acyl-[acyl-carrier protein] + NAD+ <=> trans-2,3-Dehydroacyl-[acyl-carrier protein] + NADH + H+ (R01403, EC 1.3.1.9). Catalysed by enoyl-[acyl-carrier protein] reductase I: 132163512, 132192133.
* trans-2,3-Dehydroacyl-[acyl-carrier protein] <=> Acyl-[acyl-carrier protein]. Acyl-[acyl-carrier protein] + NADP+ <=> trans-2,3-Dehydroacyl-[acyl-carrier protein] + NADPH + H+ (R01404, EC 1.3.1.10, 1.3.1.-). Catalysed by enoyl-[acyl-carrier protein] reductase I: 132163512, 132192133; mitochondrial enoyl-[acyl-carrier protein] reductase / trans-2-enoyl-CoA reductase: 132164313.
* Hexadecanoyl-[acp] + Malonyl-[acyl-carrier protein] => 3-Oxostearoyl-[acp]. Hexadecanoyl-[acp] + Malonyl-[acyl-carrier protein] <=> 3-Oxostearoyl-[acp] + Acyl-carrier protein + CO2 (R07762, EC 2.3.1.179). Catalysed by 3-oxoacyl-[acyl-carrier-protein] synthase II: FAB1, 132181132, KASI, 132174809.
* 3-Oxostearoyl-[acp] <=> (3R)-3-Hydroxyoctadecanoyl-[acyl-carrier protein]. 3-Oxostearoyl-[acp] + NADPH + H+ <=> (3R)-3-Hydroxyoctadecanoyl-[acyl-carrier protein] + NADP+ (R07763, EC 1.1.1.100). Catalysed by 3-oxoacyl-[acyl-carrier protein] reductase: 132177824, 132178241, 132192157, 132192158, 132173989.
* (3R)-3-Hydroxyoctadecanoyl-[acyl-carrier protein] <=> (2E)-Octadecenoyl-[acp]. (3R)-3-Hydroxyoctadecanoyl-[acyl-carrier protein] <=> (2E)-Octadecenoyl-[acp] + H2O (R07764, EC 2.3.1.-, 4.2.1.-). Catalysed by 3-hydroxyacyl-[acyl-carrier-protein] dehydratase: 132166182, 132178944.
* (2E)-Octadecenoyl-[acp] <=> Octadecanoyl-[acyl-carrier protein]. (2E)-Octadecenoyl-[acp] + NADH + H+ <=> Octadecanoyl-[acyl-carrier protein] + NAD+ (R07765, EC 1.3.1.9). Catalysed by enoyl-[acyl-carrier protein] reductase I: 132163512, 132192133.
* Octadecanoyl-[acyl-carrier protein] => Oleoyl-[acyl-carrier protein]. Octadecanoyl-[acyl-carrier protein] + 2 Reduced ferredoxin + Oxygen + 2 H+ <=> Oleoyl-[acyl-carrier protein] + 2 Oxidized ferredoxin + 2 H2O (R03370, EC 1.14.19.2). Catalysed by acyl-[acyl-carrier protein] desaturase: 132187390, 132187800, 132177089, 132177385, 132178242, 132178572, 132179592, 132179807, 132179896, 132171848, FTM1 (132184406).
* Oleoyl-[acyl-carrier protein] => (9Z)-Octadecenoic acid. Oleoyl-[acyl-carrier protein] + H2O <=> Acyl-carrier protein + (9Z)-Octadecenoic acid (R02814, EC 3.1.2.14). Catalysed by fatty acyl-ACP thioesterase A: FATA (132186963).
* Octadecanoyl-[acyl-carrier protein] => Octadecanoic acid. Octadecanoyl-[acyl-carrier protein] + H2O <=> Acyl-carrier protein + Octadecanoic acid (R08163, EC 3.1.2.14). Catalysed by fatty acyl-ACP thioesterase A: FATA.
* Octanoyl-[acp] => Octanoic acid. Octanoyl-[acp] + H2O <=> Acyl-carrier protein + Octanoic acid (R08157, EC 3.1.2.21). Catalysed by fatty acyl-ACP thioesterase B: 132176275, 132188490, FATB (132165515).
* Decanoyl-[acp] => Decanoic acid. Decanoyl-[acp] + H2O <=> Acyl-carrier protein + Decanoic acid (R08158, EC 3.1.2.21). Catalysed by fatty acyl-ACP thioesterase B: 132176275, 132188490, FATB.
* Dodecanoyl-[acyl-carrier protein] => Dodecanoic acid. Dodecanoyl-[acyl-carrier protein] + H2O <=> Acyl-carrier protein + Dodecanoic acid (R04014, EC 3.1.2.14, 3.1.2.21). Catalysed by fatty acyl-ACP thioesterase B: 132176275, 132188490, FATB.
* Tetradecanoyl-[acp] => Tetradecanoic acid. Tetradecanoyl-[acp] + H2O <=> Acyl-carrier protein + Tetradecanoic acid (R08159, EC 3.1.2.14). Catalysed by fatty acyl-ACP thioesterase B: 132176275, 132188490, FATB.
* Hexadecanoyl-[acp] => Hexadecanoic acid. Hexadecanoyl-[acp] + H2O <=> Acyl-carrier protein + Hexadecanoic acid (R01706, EC 3.1.2.14). Catalysed by fatty acyl-ACP thioesterase B: 132176275, 132188490, FATB.
* Hexadecanoyl-[acp] => Hexadecenoyl-[acyl-carrier protein]. Hexadecanoyl-[acp] + 2 Reduced ferredoxin + Oxygen + 2 H+ <=> Hexadecenoyl-[acyl-carrier protein] + 2 Oxidized ferredoxin + 2 H2O (R08161, EC 1.14.19.2). Catalysed by acyl-[acyl-carrier protein] desaturase: 132187390, 132187800, 132177089, 132177385, 132178242, 132178572, 132179592, 132179807, 132179896, 132171848, FTM1.
* Hexadecenoyl-[acyl-carrier protein] => (9Z)-Hexadecenoic acid. Hexadecenoyl-[acyl-carrier protein] + H2O <=> Acyl-carrier protein + (9Z)-Hexadecenoic acid (R08162, EC 3.1.2.14). Catalysed by fatty acyl-ACP thioesterase A: FATA.
* Long-chain fatty acid => Long-chain acyl-CoA. ATP + Long-chain fatty acid + CoA <=> AMP + Diphosphate + Long-chain acyl-CoA (R00390, EC 6.2.1.3). Catalysed by long-chain-fatty-acid---CoA ligase: 132162958, 132177656, LACS9, LACS7, 132181096, LACS8, LACS1, LACS4, 132162158.
* Malonate => Malonyl-CoA. ATP + Malonate + CoA <=> AMP + Diphosphate + Malonyl-CoA (R12300, EC 6.2.1.76, 6.2.1.-). Catalysed by malonyl-CoA/methylmalonyl-CoA synthetase: AAE13 (132187310).
* Long-chain acyl-[acyl-carrier protein] => Long-chain fatty acid. Long-chain acyl-[acyl-carrier protein] + H2O <=> Acyl-carrier protein + Long-chain fatty acid (R12329, EC 3.1.2.14, 3.1.2.21). Catalysed by fatty acyl-ACP thioesterase B: 132176275, 132188490, FATB; fatty acyl-ACP thioesterase A: FATA.

## Other genes on the map
* MTACP-1 (132190305): acyl carrier protein 1, mitochondrial [K03955]
* MTACP2 (132170256): acyl carrier protein 2, mitochondrial [K03955]
* MTACP3 (132171105): acyl carrier protein 3, mitochondrial [K03955]
* 132161774: uncharacterized protein LOC132161774 [K03955]

This pathway is Fatty acid biosynthesis - Corylus avellana (European hazelnut).
KEGG pathway cave00061
Class: Metabolism > Lipid metabolism

## Modules complete in this genome
* beta-Oxidation, acyl-CoA synthesis (M00086)
* Fatty acid biosynthesis, initiation (M00082)
* Fatty acid biosynthesis, elongation (M00083)
